Malonyl-CoA biosynthesis in Dickeya fangzhongdai

Class: Lipid metabolism. Proteins placed by automatic annotation (unreviewed entries).

Sub-pathway: malonyl-CoA from acetyl-CoA
Step 1 of 1: biotin carboxylase (EC 6.3.4.14). Genes: accC (CVE23_01440, A0A2K8QH03)
  N(6)-biotinyl-L-lysyl-[protein] + hydrogencarbonate + ATP = N(6)-carboxybiotinyl-L-lysyl-[protein] + ADP + phosphate + H(+) [RHEA:13501]
Step 1 of 1: acetyl-CoA carboxytransferase (EC 2.1.3.15). Genes: accA (CVE23_05460, A0A2K8QL58), accD (CVE23_14880, A0A2K8QR17)
  N(6)-carboxybiotinyl-L-lysyl-[protein] + acetyl-CoA = N(6)-biotinyl-L-lysyl-[protein] + malonyl-CoA [RHEA:54728]
